One subsystem of EMBL GEMs Bartonella rattaustraliani AUST NH4, a genome-scale metabolic model of Bartonella rattaustraliani AUST NH4: 25 reactions and 23 genes.
The model file names no subsystems; reactions are grouped by the subsystem or pathway that their identifiers have in BiGG, VMH, KEGG or MetaCyc, so a group may be only a fragment of its pathway.

- L-Aspartate + GTP + IMP => N6-(1,2-Dicarboxyethyl)-AMP + GDP + 2 H+ + Phosphate in the cytosol. Adenylosuccinate synthase (EC 6.3.4.4), encoded by WP_019223387.1.
- N6-(1,2-Dicarboxyethyl)-AMP <=> AMP + Fumarate in the cytosol. Adenylsuccinate lyase (EC 4.3.2.2), encoded by WP_019223518.1.
- (S)-2-[5-Amino-1-(5-phospho-D-ribosyl)imidazole-4-carboxamido]succinate <=> 5-Amino-1-(5-Phospho-D-ribosyl)imidazole-4-carboxamide + Fumarate in the cytosol. Adenylosuccinate lyase (EC 4.3.2.2), encoded by WP_019223518.1.
- 10-Formyltetrahydrofolate + 5-Amino-1-(5-Phospho-D-ribosyl)imidazole-4-carboxamide <=> 5-Formamido-1-(5-phospho-D-ribosyl)imidazole-4-carboxamide + 5,6,7,8-Tetrahydrofolate in the cytosol. Phosphoribosylaminoimidazolecarboxamide formyltransferase (EC 2.1.2.3), encoded by WP_019222960.1.
- H2O + IMP <=> 5-Formamido-1-(5-phospho-D-ribosyl)imidazole-4-carboxamide in the cytosol. IMP cyclohydrolase (EC 3.5.4.10), encoded by WP_019222960.1.
- 10-Formyltetrahydrofolate + N1-(5-Phospho-D-ribosyl)glycinamide <=> N2-Formyl-N1-(5-phospho-D-ribosyl)glycinamide + H+ + 5,6,7,8-Tetrahydrofolate in the cytosol. Phosphoribosylglycinamide formyltransferase (EC 2.1.2.2), encoded by WP_019223526.1.
- ATP + N2-Formyl-N1-(5-phospho-D-ribosyl)glycinamide + L-Glutamine + H2O => ADP + 2-(Formamido)-N1-(5-phospho-D-ribosyl)acetamidine + L-Glutamate + H+ + Phosphate in the cytosol. Phosphoribosylformylglycinamidine synthase (EC 6.3.5.3), encoded by WP_019223512.1 or WP_019223514.1.
- ATP + 2-(Formamido)-N1-(5-phospho-D-ribosyl)acetamidine => ADP + 5-amino-1-(5-phospho-D-ribosyl)imidazole + 2 H+ + Phosphate in the cytosol. Phosphoribosylaminoimidazole synthase (EC 6.3.3.1), encoded by WP_019223527.1.
- 5-amino-1-(5-phospho-D-ribosyl)imidazole + ATP + Bicarbonate => 5-phosphoribosyl-5-carboxyaminoimidazole + ADP + H+ + Phosphate in the cytosol. Phosphoribosylaminoimidazole carboxylase (EC 6.3.4.18), encoded by WP_083871964.1.
- 5-amino-1-(5-phospho-D-ribosyl)imidazole-4-carboxylate <=> 5-phosphoribosyl-5-carboxyaminoimidazole in the cytosol. Phosphoribosylaminoimidazole carboxylase (mutase rxn) (EC 5.4.99.18), encoded by WP_019222682.1.
- L-Aspartate + Carbamoyl phosphate => N-Carbamoyl-L-aspartate + H+ + Phosphate in the cytosol. Aspartate carbamoyltransferase (EC 2.1.3.2), encoded by WP_019223282.1.
- (S)-Dihydroorotate + H2O <=> N-Carbamoyl-L-aspartate + H+ in the cytosol. Dihydroorotase (EC 3.5.2.3), encoded by WP_019223281.1 or WP_019223341.1.
- ATP + L-Glutamine + H2O + UTP => ADP + CTP + L-Glutamate + 2 H+ + Phosphate in the cytosol. CTP synthase (glutamine) (EC 6.3.4.2), encoded by WP_019223261.1.
- (S)-Dihydroorotate + Ubiquinone-8 => Orotate + Ubiquinol-8 in the cytosol. Dihydoorotic acid dehydrogenase (quinone8), encoded by WP_033313243.1.
- Orotidine 5'-phosphate + Diphosphate <=> Orotate + 5-Phospho-alpha-D-ribose 1-diphosphate in the cytosol. Orotate phosphoribosyltransferase (EC 2.4.2.10), encoded by WP_019224091.1.
- L-Glutamine + H2O + 5-Phospho-alpha-D-ribose 1-diphosphate => L-Glutamate + Diphosphate + 5-Phospho-beta-D-ribosylamine in the cytosol. Glutamine phosphoribosyldiphosphate amidotransferase (EC 2.4.2.14), encoded by WP_019223852.1.
- ATP + Glycine + 5-Phospho-beta-D-ribosylamine <=> ADP + N1-(5-Phospho-D-ribosyl)glycinamide + H+ + Phosphate in the cytosol. Phosphoribosylglycinamide synthase (EC 6.3.4.13), encoded by WP_019223446.1 or WP_019223527.1.
- (S)-Dihydroorotate + Menaquinone 8 => Menaquinol 8 + Orotate in the cytosol. Dihydroorotic acid (menaquinone-8), encoded by WP_033313243.1.
- (S)-Dihydroorotate + O2 => Hydrogen peroxide + Orotate in the cytosol. Dihydoorotic acid dehydrogenase  irreversible (EC 1.3.99.11), encoded by WP_033313243.1.
- H2O + IMP + NAD+ => H+ + NADH + Xanthosine 5'-phosphate in the cytosol. IMP dehydrogenase (EC 1.1.1.205), encoded by WP_019222163.1.
- ATP + Ammonium + Xanthosine 5'-phosphate => AMP + GMP + 2 H+ + Diphosphate in the cytosol. GMP synthase (EC 6.3.5.2), encoded by WP_019222973.1 or WP_026088068.1.
- DATP + GMP <=> DADP + GDP in the cytosol. Guanylate kinase  GMPdATP (EC 2.7.4.8), encoded by WP_019223868.1.
- ATP + L-Glutamine + H2O + Xanthosine 5'-phosphate => AMP + L-Glutamate + GMP + 2 H+ + Diphosphate in the cytosol. GMP synthase (EC 6.3.5.2), encoded by WP_019222973.1 or WP_026088068.1.
- H+ + Orotidine 5'-phosphate => CO2 + UMP in the cytosol. Orotidine-5'-phosphate decarboxylase (EC 4.1.1.23), encoded by WP_019224078.1.
- 5-amino-1-(5-phospho-D-ribosyl)imidazole-4-carboxylate + L-Aspartate + ATP => (S)-2-[5-Amino-1-(5-phospho-D-ribosyl)imidazole-4-carboxamido]succinate + ADP + H+ + Phosphate in the cytosol. Phosphoribosylaminoimidazolesuccinocarboxamide synthase (EC 6.3.2.6), encoded by WP_019223516.1.

Subsystem: Purine and Pyrimidine Biosynthesis